Aminobenzoate degradation - Actinobacteria bacterium
KEGG pathway abai00627
Organism: Actinobacteria bacterium (Prokaryotes > Bacteria > Actinomycetota > unclassified Actinomycetes)
The steps and any description are KEGG's general ones. This genome's genes are matched to them by orthology.
Only part of this genome's gene assignments is listed here.
Class: Metabolism > Xenobiotics biodegradation and metabolism

## Reactions
* Benzoyl phosphate => Benzoate. Benzoyl phosphate + H2O <=> Benzoate + Orthophosphate (R01421, EC 3.6.1.7). Catalysed by acylphosphatase: IMCC26256_11772.
* Crotonoyl-CoA => (S)-3-Hydroxybutanoyl-CoA. (S)-3-Hydroxybutanoyl-CoA <=> Crotonoyl-CoA + H2O (R03026, EC 4.2.1.17). Catalysed by enoyl-CoA hydratase: IMCC26256_111599, IMCC26256_11405.
* Benzamide => Benzoate. Benzamide + H2O <=> Benzoate + Ammonia (R05590, EC 3.5.1.4). Catalysed by amidase: IMCC26256_111897.
